AGORA2 Clostridium stercorarium subsp stercorarium DSM 8532: Folate metabolism
Organism: Clostridium stercorarium subsp stercorarium DSM 8532
20 reactions and 13 genes.

1. 4-amino-4-deoxychorismate synthase (ADCS), EC 2.6.1.85
   chorismate + L-glutamine -> 4-amino-4-deoxychorismate + L-glutamate  (cytosol)
   Genes: CLST_RS09430

2. dihydrofolate synthase (DHFS), EC 6.3.2.12
   ATP + Dihydropteroate + L-glutamate -> ADP + 7,8-Dihydrofolate + H+ + phosphate  (cytosol)
   Genes: CLST_RS03150 and CLST_RS03150

3. dihydrofolate reductase (DHFOR2), EC 1.5.1.3
   7,8-Dihydrofolate + NADP+ <-> Folate + NADPH  (cytosol)
   Genes: CLST_RS09870

4. Dihydrofolate Reductase (DHFR), EC 1.5.1.3
   7,8-Dihydrofolate + H+ + NADPH <-> NADP+ + 5,6,7,8-Tetrahydrofolate  (cytosol)
   Genes: CLST_RS09870

5. TetrahydrofolateL-glutamate gamma-ligase (ADP-forming) (FPGS_tm), EC 6.3.2.17
   ATP + L-glutamate + 5,6,7,8-Tetrahydrofolate -> ADP + H+ + phosphate + Tetrahydrofolyl-[Glu](2)  (cytosol)
   Genes: CLST_RS03150 and CLST_RS03150

6. Formate-Tetrahydrofolate Ligase (FTHFL), EC 6.3.2.17
   ATP + Formate + 5,6,7,8-Tetrahydrofolate -> 10-Formyltetrahydrofolate + ADP + phosphate  (cytosol)
   Genes: CLST_RS00535

7. Folylpolyglutamate Synthetase (10Fthf) (FPGS7), EC 6.3.2.17
   10-Formyltetrahydrofolate + ATP + 4 L-glutamate -> 10-formyltetrahydrofolate-[Glu](5) + ADP + 3 H2O + H+ + phosphate  (cytosol)
   Genes: CLST_RS03150 and CLST_RS03150

8. Methenyltetrahydrofolate Cyclohydrolase (MTHFC), EC 3.5.4.9
   H2O + 5,10-Methenyltetrahydrofolate <-> 10-Formyltetrahydrofolate + H+  (cytosol)
   Genes: CLST_RS00535 or (CLST_RS06930 and CLST_RS06930)

9. alkaline phosphatase (Dihydroneopterin) (AKP1), EC 3.1.3.1
   7,8-dihydroneopterin 3-triphosphate(4-) + 3 H2O -> Dihydroneopterin + 2 H+ + 3 phosphate  (cytosol)
   Genes: CLST_RS09200 or CLST_RS03415

10. dihydroneopterin aldolase (DHNPA), EC 4.1.2.25
   Dihydroneopterin -> 2-Amino-4-hydroxy-6-hydroxymethyl-7,8-dihydropteridine + glycolaldehyde  (cytosol)
   Genes: CLST_RS03425

11. dihydropteroate synthase (DHPS), EC 2.5.1.15
   2-Amino-4-hydroxy-6-hydroxymethyl-7,8-dihydropteridine + 4-Aminobenzoate -> Dihydropteroate + H2O  (cytosol)
   Genes: CLST_RS03420

12. 2-amino-4-hydroxy-6-hydroxymethyldihydropteridine diphosphokinase (HPPK), EC 2.7.6.3
   2-Amino-4-hydroxy-6-hydroxymethyl-7,8-dihydropteridine + ATP -> 2-Amino-4-hydroxy-6-hydroxymethyl-7,8-dihydropteridine diphosphate + AMP + H+  (cytosol)
   Genes: CLST_RS03430

13. dihydropteroate synthase (FOLD3), EC 2.5.1.15
   2-Amino-4-hydroxy-6-hydroxymethyl-7,8-dihydropteridine diphosphate + 4-Aminobenzoate -> Dihydropteroate + Diphosphate  (cytosol)
   Genes: CLST_RS03420

14. Meso-diaminopimelate D-dehydrogenase (DAPMDH), EC 1.4.1.16
   meso-2,6-Diaminoheptanedioate + H2O + NADP+ <-> H+ + L-2-Amino-6-oxopimelate + NADPH + Ammonium  (cytosol)
   Genes: CLST_RS09150

15. 5-Formethyltetrahydrofolate Cyclo-Ligase (FTHFCL), EC 6.3.3.2
   5-formyltetrahydrofolate(2-) + ATP -> ADP + 5,10-Methenyltetrahydrofolate + phosphate  (cytosol)
   Genes: CLST_RS07055

16. Methylenetetrahydrofolate Dehydrogenase (NADP) (MTHFD), EC 1.5.1.5
   5,10-Methylenetetrahydrofolate + NADP+ <-> 5,10-Methenyltetrahydrofolate + NADPH  (cytosol)
   Genes: CLST_RS06930 and CLST_RS06930

17. GTP 7, 8-8, 9-Dihydrolase (r0120), EC 3.5.4.16
   GTP + H2O -> Formamidopyrimidine nucleoside triphosphate  (cytosol)
   Genes: CLST_RS03435

18. Formamidopyrimidine Nucleoside Triphosphate 7, 8-8, 9-Dihydrolase (r0775), EC 3.5.4.16
   Formamidopyrimidine nucleoside triphosphate + H2O -> 2,5-Diaminopyrimidine nucleoside triphosphate + Formate + H+  (cytosol)
   Genes: CLST_RS03435

19. GTP 7, 8-8, 9-Dihydrolase (r0777), EC 3.5.4.16
   2,5-Diaminopyrimidine nucleoside triphosphate -> 2,5-Diamino-6-(5-triphosphoryl-3,4-trihydroxy-2-oxopentyl)- amino-4-oxopyrimidine  (cytosol)
   Genes: CLST_RS03435

20. 2-Amino-4-Hydroxy-6- (Erythro-1, 2, 3-Trihydroxypropyl) Dihydropteridine Triphosphate 7, 8-8, 9-Dihydrolase (r0708), EC 3.5.4.16
   7,8-dihydroneopterin 3-triphosphate(4-) + H2O -> 2,5-Diamino-6-(5-triphosphoryl-3,4-trihydroxy-2-oxopentyl)- amino-4-oxopyrimidine  (cytosol)
   Genes: CLST_RS03435

Genes: CLST_RS09430, CLST_RS09200, CLST_RS03415, CLST_RS09150, CLST_RS09870, CLST_RS03150, CLST_RS03425, CLST_RS03420, CLST_RS07055, CLST_RS00535, CLST_RS03430, CLST_RS06930, CLST_RS03435